Carbohydrates and related molecules in Negativibacillus massiliensis Marseille P3213
Subsystem of EMBL GEMs Negativibacillus massiliensis Marseille P3213, a genome-scale metabolic model of Negativibacillus massiliensis Marseille P3213. It holds 3 reactions and 1 gene.
The model file names no subsystems; reactions are grouped by the subsystem or pathway that their identifiers have in BiGG, VMH, KEGG or MetaCyc, so a group may be only a fragment of its pathway.

reaction | equation | compartment | EC | gene rule | PMID
ALDD31_1: Aldehyde dehydrogenase  aminoacetaldehyde  NAD | H2O + NAD+ + Aminoacetaldehyde → Glycine + H+ + NADH | cytosol | - | - | -
GLXCBL: Glyoxalate carboligase | 2 Glyoxylate + H+ → CO2 + 2 Hydroxy 3 oxopropanoate | cytosol | 4.1.1.47 | - | -
HOXPRx: 2 hydroxy 3 oxopropionate reductase  NAD | (R)-Glycerate + NAD+ ⇌ H+ + NADH + 2 Hydroxy 3 oxopropanoate | cytosol | 1.1.1, 1.1.1.60 | BQ5375_RS10230 | -